Organism: Hypsibius exemplaris. Proteins placed by automatic annotation (unreviewed entries).

Member: purine-nucleoside phosphorylase (EC 2.4.2.1). Genes: BV898_04652 (A0A1W0X1T2)
  guanosine + phosphate = alpha-D-ribose 1-phosphate + guanine [RHEA:13233]
  inosine + phosphate = alpha-D-ribose 1-phosphate + hypoxanthine [RHEA:27646]
  2'-deoxyinosine + phosphate = 2-deoxy-alpha-D-ribose 1-phosphate + hypoxanthine [RHEA:27750]
  2'-deoxyguanosine + phosphate = 2-deoxy-alpha-D-ribose 1-phosphate + guanine [RHEA:27738]
Member: purine-nucleoside phosphorylase (EC 2.4.2.1). Genes: BV898_09516 (A0A1W0WMD5)
  inosine + phosphate = alpha-D-ribose 1-phosphate + hypoxanthine [RHEA:27646]
  guanosine + phosphate = alpha-D-ribose 1-phosphate + guanine [RHEA:13233]
  2'-deoxyguanosine + phosphate = 2-deoxy-alpha-D-ribose 1-phosphate + guanine [RHEA:27738]
  2'-deoxyinosine + phosphate = 2-deoxy-alpha-D-ribose 1-phosphate + hypoxanthine [RHEA:27750]

Pathway: purine nucleoside salvage (purine metabolism) in Hypsibius exemplaris.
